Treponema pallidum Peru213161xe

Carbohydrate-active enzymes of this genome, by CAZy family (locus or protein name [GenBank protein]).
Taxonomy ID: 160
Lineage: cellular organisms; Bacteria; Pseudomonadati; Spirochaetota; Spirochaetia; Treponematales; Treponemataceae; Treponema
Glycoside Hydrolases (GH) in 5 proteins; GlycosylTransferases (GT) in 5 proteins; Carbohydrate-Binding Modules (CBM) in 7 proteins

GH23
  KD958_00205 [QUK80977.1]
GH23+CBM50+CBM50
  KD958_03105 [QUK80585.1]
GH57
  KD958_01770 [QUK81244.1]
  KD958_00755 [QUK81074.1]
GH63
  KD958_04610 [QUK80847.1]
GT26
  KD958_01405 [QUK81183.1]
GT28
  KD958_02595 (MurG) [QUK81384.1]
GT51
  KD958_03530 [QUK80654.1]
GT119
  KD958_02475 (RodA) [QUK81366.1]
  KD958_01915 (FtsW) [QUK81270.1]
CBM50
  KD958_03535 [QUK81435.1]
  KD958_00795 [QUK81082.1]
  KD958_00200 [QUK80976.1]
  KD958_01310 [QUK81168.1]
CBM50+CBM50
  KD958_02190 [QUK81319.1]
  KD958_04290 [QUK80793.1]